EMBL GEMs Rhodoferax ferrireducens T118 DSM 15236: Transport, Outer Membrane
Organism: Rhodoferax ferrireducens T118 DSM 15236
25 reactions and 6 genes.
The model file names no subsystems; reactions are grouped by the subsystem or pathway that their identifiers have in BiGG, VMH, KEGG or MetaCyc, so a group may be only a fragment of its pathway.

1. Ketogluconate transport via diffusion  extracellular to periplasm (2DHGLCNtex)
   2-Dehydro-D-gluconate [extracellular space] <-> 2-Dehydro-D-gluconate [periplasm]

2. 3-methylbutanoic acid transport via diffusion (extracellular to periplasm) (3MBtex)
   3-Methylbutanoic acid [extracellular space] <-> 3-Methylbutanoic acid [periplasm]
   Genes: WP_011462537.1

3. 4-Hydroxybenzoate transport (extracellular) (4HBZtex)
   4-Hydroxybenzoate [extracellular space] <-> 4-Hydroxybenzoate [periplasm]
   Genes: WP_011462537.1

4. Benzoate transport via diffusion (extracellular to periplasm) (BZtex)
   Benzoate [extracellular space] <-> Benzoate [periplasm]
   Genes: WP_011462537.1

5. Conyferyl alcohol transport via diffusion  extracellular to periplasm (CONFRLtex)
   Coniferol [extracellular space] <-> Coniferol [periplasm]

6. Cromate transport via diffusion (extracellular to periplasm) (CRO4tex)
   Chromate [extracellular space] <-> Chromate [periplasm]
   Genes: WP_011462537.1

7. Fatty acid (dodecanoate) transport via facilitated irreversible diffusion (extracellular to periplasm) (DDCAtexi)
   Dodecanoate (n-C12:0) [extracellular space] -> Dodecanoate (n-C12:0) [periplasm]
   Genes: WP_011464987.1

8. Fe-enterobactin transport via ton system (extracellular) (FEENTERtonex)
   Fe-enterobactin [extracellular space] + H+ [periplasm] -> H+ [cytosol] + Fe-enterobactin [periplasm]

9. Guanine transport via diffusion (extracellular to periplasm) (GUAtex)
   Guanine [extracellular space] <-> Guanine [periplasm]
   Genes: WP_011462537.1

10. Hexadecanoate transport via facilitated irreversible diffusion (extracellular to periplasm) (HDCAtexi)
   Hexadecanoate (n-C16:0) [extracellular space] -> Hexadecanoate (n-C16:0) [periplasm]
   Genes: WP_011464987.1

11. Hexadecenoate transport via facilitated irreversible diffusion (extracellular to periplasm) (HDCEAtexi)
   Hexadecenoate (n-C16:1) [extracellular space] -> Hexadecenoate (n-C16:1) [periplasm]
   Genes: WP_011464987.1

12. 4-hydroxyphenylacetate transport via diffusion (extracellular to periplasm) (HPAtex)
   4-Hydroxyphenylacetate [extracellular space] <-> 4-Hydroxyphenylacetate [periplasm]
   Genes: WP_011465022.1

13. Isobutyrate transport via diffusion (extracellular to periplasm) (IBTtex)
   Isobutyrate [extracellular space] <-> Isobutyrate [periplasm]
   Genes: WP_011462537.1

14. KDO(2)-lipid IV A transport via vector (periplasm to extracellular) (K2L4Atex)
   KDO(2)-lipid IV(A) [periplasm] -> KDO(2)-lipid IV(A) [extracellular space]

15. Octadecanoate transport via facilitated irreversible diffusion (extracellular to periplasm) (OCDCAtexi)
   Octadecanoate (n-C18:0) [extracellular space] -> Octadecanoate (n-C18:0) [periplasm]
   Genes: WP_011464987.1

16. Octadecenoate (n-C18:1) transport via facilitated irreversible diffusion (extracellular to periplasm) (OCDCEAtexi)
   Octadecenoate (n-C18:1) [extracellular space] -> Octadecenoate (n-C18:1) [periplasm]
   Genes: WP_011464987.1

17. Oxalate:Formate antiporter (extracellular to periplasm) (OXFOtex)
   Oxalate [extracellular space] <-> Oxalate [periplasm]
   Genes: WP_011462537.1

18. Salmochelin S4 Fe III transport via ton system extracellular (SALCHS4FEtonex)
   H+ [periplasm] + Salmochelin-S4-Fe-III [extracellular space] -> H+ [cytosol] + Salmochelin-S4-Fe-III [periplasm]

19. Toluene  outer membrane porin transport (TOLtex)
   Toluene [extracellular space] <-> Toluene [periplasm]
   Genes: WP_011462537.1

20. Tetradecanoate transport via facilitated irreversible diffusion (extracellular to periplasm) (TTDCAtexi)
   Tetradecanoate (n-C14:0) [extracellular space] -> Tetradecanoate (n-C14:0) [periplasm]
   Genes: WP_011464987.1

21. Tetradecenoate transport via facilitated irreversible diffusion (extracellular to periplasm) (TTDCEAtexi)
   Tetradecenoate (n-C14:1) [extracellular space] -> Tetradecenoate (n-C14:1) [periplasm]
   Genes: WP_011464987.1

22. Novobiocin transport via diffusion (extracellular to periplasm) (NOVBCNtex)
   Novobiocin [extracellular space] <-> Novobiocin [periplasm]
   Genes: none (spontaneous)

23. Novobiocin transport via TolC system (NOVBCNtpp)
   H+ [periplasm] + Novobiocin [periplasm] -> H+ [cytosol] + Novobiocin [extracellular space]
   Genes: WP_011464358.1 and WP_011464359.1 and WP_011464888.1

24. Rifampin transport via diffusion (extracellular to periplasm) (RFAMPtex)
   Rifampin [extracellular space] <-> Rifampin [periplasm]
   Genes: none (spontaneous)

25. Rifampin transport via TolC system (RFAMPtpp)
   H+ [periplasm] + Rifampin [periplasm] -> H+ [cytosol] + Rifampin [extracellular space]
   Genes: WP_011464358.1 and WP_011464359.1 and WP_011464888.1

Genes: WP_011462537.1, WP_011464987.1, WP_011465022.1, WP_011464358.1, WP_011464359.1, WP_011464888.1